D-Arginine and D-ornithine metabolism in unclassified Bacteroides (metagenomic species pangenome msp_0102)
Subsystem of Gut microbiome atlas model msp_0102, a genome-scale metabolic model of unclassified Bacteroides (metagenomic species pangenome msp_0102). It holds 3 reactions.
The model file names no subsystems; reactions are grouped by the subsystem or pathway that their identifiers have in BiGG, VMH, KEGG or MetaCyc, so a group may be only a fragment of its pathway.

reaction | equation | compartment | EC | gene rule | PMID
D-Ornithine:oxygen oxidoreductase (deaminating) | H2O + O2 + D-Ornithine → NH3 + H2O2 + 2-Oxo-5-aminovalerate | cytosol | 1.4.3.3 | - | -
D-Arginine:oxygen oxidoreductase (deaminating) | H2O + O2 + D-Arginine → NH3 + H2O2 + 2-Oxo-5-guanidinopentanoate | cytosol | 1.4.3.3 | - | -
D-threo-2,4-diaminopentanoate:NADP+ oxidoreductase(phosphorylating) | H2O + NADP + 2,4-Diaminopentanoate ⇌ NADPH + NH3 + H+ + 2-Amino-4-oxopentanoate | cytosol | 1.2.1.12, 1.4.1.12 | - | -